EMBL GEMs Pedobacter heparinus DSM 2366: Exchange and demand reactions
Organism: Pedobacter heparinus DSM 2366
153 reactions.

Boundary reactions, extracellular space, both ways: D-Glucose; H2O; 1,4-alpha-D-glucan; H+; 2-Phosphoglycolate; L-Leucine; 3 Hydroxyphenylacetic acid; 3-Oxoadipate; Chloride; L-Arabinose; Acetaldehyde; Acetate; N-Acetylneuraminate; Phosphate; Adenosine; Inosine; Ammonium; 2-Oxoglutarate; L-Malate; D-Alanyl-D-alanine; L-Asparagine; L-Cysteine; D-Alanine; L-Glutamine; L-Arginine; Allantoin; Cys-Gly; D Arabinose; Fe3+; L-Lysine; Ornithine; L-Aspartate; Arsenite; Arsenate; Potassium; L-Proline; Cellobiose; Methanol; Butyrate (n-C4:0); Benzoate; Calcium; Choline sulfate; Citrate; Magnesium; Mn2+; Co2+; Zinc; Succinate; Formate; Oxalate; CO2; Cu2+; O2; L-Glutamate; Cytidine; Diacetyl; Deoxyadenosine; Deoxyinosine; Deoxycytidine; Dodecanoate (n-C12:0); Deoxyguanosine; Deoxyuridine; D-Galacturonate; Hexadecanoate (n-C16:0); Hexadecenoate (n-C16:1); Octadecanoate (n-C18:0); Octadecenoate (n-C18:1); Tetradecanoate (n-C14:0); Ethanolamine; Ethanol; H2; Fe2+; Enterochelin; Fe-enterobactin; D-Fructose; L-Fucose; Fumarate; D-Glucose 1-phosphate; Sn-Glycero-3-phosphoethanolamine; Alpha-D-Galactose 1-phosphate; D-Galactose; L-Galactonate; D-Galactarate; Galactitol; Reduced glutathione; D-Gluconate; D-Glucuronate; Beta-1,3/1,4-glucan (Barley, n=6, Glc beta1->3,4 Glc); Beta-1,3/1,4-glucan (Barley, n=4, Glc beta1->3,4 Glc); Glycerol 3-phosphate; D-Glyceraldehyde; Glycine betaine; Glycerol; Guanosine; Oxidized glutathione; Hydrogen peroxide; Guanine; Hydrogen sulfide; Protoheme; L-Homoserine; 4-Hydroxyphenylacetate; Hypoxanthine; Hexanoate (n-C6:0); L-Isoleucine; Myo-Inositol; KDO(2)-lipid IV(A); Lactose; L-alanine-D-glutamate; Laminaribiose; L-Lyxose; D-Mannose; Two linked disacharide pentapeptide murein units (uncrosslinked, middle of chain); Two disacharide linked murein units, pentapeptide crosslinked tetrapeptide (A2pm->D-ala) (middle of chain); Two disacharide linked murein units, pentapeptide corsslinked tripeptide (A2pm->A2pm) (middle of chain); Three linked disacharide pentapeptide murein units (uncrosslinked, middle of chain); Three disacharide linked murein units (pentapeptide crosslinked tetrapeptide (A2pm->D-ala) tetrapeptide corsslinked tetrapeptide (A2pm->D-ala)) (middle of chain); Undecaprenyl-diphospho-N-acetylmuramoyl-(N-acetylglucosamine)-L-ala-D-glu-meso-2,6-diaminopimeloyl-D-ala-D-ala; Undecaprenyl diphosphate; Nitrite; Nitrate; Uridine; Oxaloacetate; Undecaprenyl diphosphate galactose-rhamnose-mannose-abequose-acetyl; Phenylacetic acid; (R)-Pantothenate; Propionate (n-C3:0); Putrescine; Pyruvate; Sulfate; L-Valine; Raffinose; Ribitol; Spermidine; Urea; D-Ribose; L-Rhamnose; D-Sorbitol; Shikimate; Sulfur; Thymidine; Thymine; Toluene; Tetradecenoate (n-C14:1); Undecaprenyl phosphate; Xanthosine; Xylan (4 backbone units, 1 glcur side chain); Xylotriose; D-Xylose; Xylobiose.
Boundary reactions, cytosol, leaves the system: P-Cresol; 5'-deoxyribose; Lipoate (protein bound); Siroheme.